# RNA processing > RNA 3'-end processing > mRNA polyadenylation > Cleavage and Polyadenylation Specificity Factor (CPSF) complex > phosphatase component Ssu72

Organism: Solanum lycopersicum
Source: MapMan bin assignment (PLAZA 5.0)

Genes assigned to this bin (1):
- LOC101248465 (uncharacterized LOC101248465)

Identifier: 16.3.1.2.10
Parent bin: RNA processing > RNA 3'-end processing > mRNA polyadenylation > Cleavage and Polyadenylation Specificity Factor (CPSF) complex
